L-ascorbate degradation V

Organism: Solanum lycopersicum
Source: TomatoCyc table of 20230103 (computationally predicted pathway/genome database)
The source copy stores no step order; order and directions below are inferred from shared metabolites.

Identifier: PWY-6959
Pathway class: L-Ascorbate Degradation
Evidence in the reference record: computational

Summary (from the reference record of this pathway):
Summary from MetaCyc:

General Background

L-ascorbate, also known as vitamin C, fulfils multiple essential roles in both plants and animals. Being a strong reducing agent, it functions as an antioxidant and a redox buffer. It is also a cofactor for several enzymes, which are involved in many important pathways, including collagen hydroxylation, carnitine biosynthesis, norepinephrine biosynthesis, and hormone and tyrosine metabolism. In plants L-ascorbate is also implicated in defense against pathogens and in control of plant growth and development. A significant proportion of a plant’s ascorbate is found in the apoplast (the aqueous solution permeating the cell walls) [PMID 15608627].

Under aerobic conditions L-ascorbate is oxidized in cells to dehydroascorbate (via the radical monodehydroascorbate radical), which can be recycled back to ascorbate by the ascorbate glutathione cycle. However, once formed, dehydroascorbate can be further broken down in vivo by irreversible reactions, escaping the ascorbate glutathione cycle.

Several pathways for the irreversible catabolism of ascorbate have been described. Facultatively aerobic bacteria such as Escherichia coli and Klebsiella pneumoniae degrade L-ascorbate by different pathways under aerobic and anaerobic conditions (see L-ascorbate degradation II (bacterial, aerobic) and L-ascorbate degradation I (bacterial, anaerobic)). The anaerobic pathway begins with phosphorylation of ascorbate (mediated by a PTS-type transporter), while the aerobic pathway proceeds via 2,3-didehydro-L-gulonate. Both pathways produce D-xylulose 5-phosphate, a centeral metabolite that is fed into the pentose phosphate pathway [PMID 18708499].

Plants from the Vitaceae family (e.g. grapes) metabolize ascorbate to L-tartrate via the intermediates 2-keto-L-gulonate and L-idonate (see pathway L-ascorbate degradation IV). The tartrate skeleton is derived from carbons 1-4 of L-ascorbate, indicating a cleavage between carbons 4 and 5 [PMID 16567629]. 

The geraniaceous plant Pelargonium crispum metabolizes ascorbate to L-tartrate and oxalate via a different pathway, with L-threonate, rather than L-idonate, as an intermediate (see pathway L-ascorbate degradation III). In this case the tartrate skeleton is derived from carbons 3-6 of L-ascorbate, indicating a cleavage between carbons 2 and 3 [PMID 15862089]. Grapes are also known to accumulate oxalate, and thus may be using both pathways to generate tartrate.

About This Pathway

2,3-didehydro-L-gulonate (DKG) is a well established degradation product of dehydroascorbate (DHA), although the pathway(s) it is involved in are not well characterized. A study of ascorbate degradation by human lens homogenates found that under non-oxidative conditions DHA was hydrolyzed to DKG, which was subsequently converted to oxalate and L-erythrulose [PMID 10727845]. These findings contradicted an earlier study of L-ascorbate degradation into oxalate in several plants, which found that DKG was a very poor substrate for oxalate production (although it is possible that the pathways differ among plants and animals) [PMID 16659288].

This pathway describes the findings of a careful study that evaluated the different chemical reactions involved in DHA catabolism in the plant apoplast [PMID 21846329]. The study determined that DHA is a branch point in ascorbate catabolism - under oxidative conditions it is oxidized to oxalate and its esters (see L-ascorbate degradation III), while under non-oxidative conditions it is hydrolyzed to DKG. The oxidation:hydrolysis ratio is determined by the concentration of reactive oxygen species. 

Under non-enzymatic, non-oxidative conditions, DKG was formed slowly and converted to 2-carboxy-L-xylonolactone, which was reversibly de-lactonized to 2-carboxy-L-threo-pentonate [PMID 21846329]. There was little evidence for enzyme activity in the catabolism of DKG. The presence of either L-ascorbate or hydrogen peroxide supressed the formation of 2-carboxy-L-xylonolactone, suggesting that DKG was diverted under these conditions to competing oxidative pathways.

The fact that the pathway proceeds non-enzymatically suggests that it may occur in the apoplast of most, if not all plants.

Reactions in order:
1. L-ascorbate + an oxidized electron carrier => dehydroascorbate + a reduced two electron carrier (RXN-21402)
   no enzyme is linked to this step in the database
2. dehydroascorbate + H2O => 2,3-didehydro-L-gulonate (RXN-21400; spontaneous)
3. 2,3-didehydro-L-gulonate => 2-carboxy-L-xylonolactone (RXN-12870; spontaneous)
4. 2-carboxy-L-xylonolactone + H2O => 2-carboxy-L-threo-pentonate + H+ (RXN-12871; spontaneous)
5. 2-carboxy-L-threo-pentonate + H+ => L-lyxonate + CO2 (EC 4.1.1.-; RXN-21401)
   no enzyme is linked to this step in the database
